Protoheme biosynthesis in Helicobacter cetorum MIT 00-7128

Class: Porphyrin-containing compound metabolism. Proteins placed by automatic annotation (unreviewed entries).

Sub-pathway: protoheme from protoporphyrin-IX
Step 1 of 1: protoporphyrin ferrochelatase (EC 4.98.1.1); coproporphyrin ferrochelatase (EC 4.99.1.9). Genes: hemH (HCW_04870, I0EMS2)
  heme b + 2 H(+) = protoporphyrin IX + Fe(2+) [RHEA:22584]
  Fe-coproporphyrin III + 2 H(+) = coproporphyrin III + Fe(2+) [RHEA:49572]
